adenosylcobalamin salvage from cobalamin

Organism: Shewanella oneidensis MR-1
Source: SONE211586Cyc 22.5 (computationally predicted pathway/genome database)

Identifier: PWY-6268
Synonyms: vitamin B12 biosynthesis
Pathway class: Cobinamide Salvage
Evidence: computational

Reaction steps:
1. ATP + cob(I)alamin => adenosylcobalamin + PPPi (EC 2.5.1.17; COBALADENOSYLTRANS-RXN)
   enzyme: cob(I)alamin adenosyltransferase CobO, encoded by cobO (SO_1039); located in cytosol

Genes (1): cobO
